# Cell wall organisation > hemicellulose > heteromannan > biosynthesis > galactoglucomannan galactosyltransferase (MUCI10)

Organism: Hordeum vulgare
Source: MapMan bin assignment (PLAZA 5.0)

Genes assigned to this bin (1):
- Horvu_MOREX_4H01G537800

Identifier: 21.2.3.1.3
Parent bin: Cell wall organisation > hemicellulose > heteromannan > biosynthesis
